L-valine biosynthesis in Spirosoma agri

Class: Amino-acid biosynthesis. Proteins placed by automatic annotation (unreviewed entries).

Sub-pathway: L-valine from pyruvate
Step 1 of 4: acetolactate synthase (EC 2.2.1.6). Genes: ilvN (GK091_16725, A0A6M0IJP9), ilvB (GK091_16730, A0A6M0IKX3)
  2 pyruvate + H(+) = (2S)-2-acetolactate + CO2 [RHEA:25249]
Step 3 of 4: dihydroxy-acid dehydratase (EC 4.2.1.9). Genes: ilvD (GK091_16735, A0A6M0IJS3)
  (2R,3R)-2,3-dihydroxy-3-methylpentanoate = (S)-3-methyl-2-oxopentanoate + H2O [RHEA:27694]
  (2R)-2,3-dihydroxy-3-methylbutanoate = 3-methyl-2-oxobutanoate + H2O [RHEA:24809]
Step 4 of 4: branched-chain-amino-acid transaminase (EC 2.6.1.42). Genes: GK091_24060 (A0A6M0IPY8)
  L-valine + 2-oxoglutarate = 3-methyl-2-oxobutanoate + L-glutamate [RHEA:24813]
  L-isoleucine + 2-oxoglutarate = (S)-3-methyl-2-oxopentanoate + L-glutamate [RHEA:24801]
  L-leucine + 2-oxoglutarate = 4-methyl-2-oxopentanoate + L-glutamate [RHEA:18321]

Not placed at a step:
Other members. Genes: ilvC (GK091_16720, A0A6M0ILK9)
